Pathway: Sulfur metabolism - Caldicellulosiruptor morganii
KEGG pathway cmor00920
Organism: Caldicellulosiruptor morganii (Prokaryotes > Bacteria > other Bacillota > Caldicellulosiruptor)
Derived from the reference map by orthology, which does not show that the pathway is active here.
Class: Metabolism > Energy metabolism

Sulfur is an essential element for life and the metabolism of organic sulfur compounds plays an important role in the global sulfur cycle. Sulfur occurs in various oxidation states ranging from +6 in sulfate to -2 in sulfide (H2S). Sulfate reduction can occur in both an energy consuming assimilatory pathway and an energy producing dissimilatory pathway. The assimilatory pathway, which is found in a wide range of organisms, produces reduced sulfur compounds for the biosynthesis of S-containing amino acids and does not lead to direct excretion of sulfide. In the dissimilatory pathway, which is restricted to obligatory anaerobic bacterial and archaeal lineages, sulfate (or sulfur) is the terminal electron acceptor of the respiratory chain producing large quantities of inorganic sulfide. Both pathways start from the activation of sulfate by reaction with ATP to form adenylyl sulfate (APS). In the assimilatory pathway APS is converted to 3'-phosphoadenylyl sulfate (PAPS) and then reduced to sulfite, and sulfite is further reduced to sulfide by the assimilatory sulfite reductase. In the dissimilatory pathway APS is directly reduced to sulfite, and sulfite is further reduced to sulfide by the dissimilatory sulfite reductase. The capacity for oxidation of sulfur is quite widespread among bacteria and archaea, comprising phototrophs and chemolithoautotrophs. The SOX (sulfur-oxidation) system is a well-known sulfur oxidation pathway and is found in both photosynthetic and non-photosynthetic sulfur-oxidizing bacteria. Green sulfur bacteria and purple sulfur bacteria carry out anoxygenic photosynthesis with reduced sulfur compounds such as sulfide and elemental sulfur, as well as thiosulfate (in some species with the SOX system), as the electron donor for photoautotrophic growth. In some chemolithoautotrophic sulfur oxidizers (such as Thiobacillus denitrificans), it has been suggested that dissimilatory sulfur reduction enzymes operate in the reverse direction, forming a sulfur oxidation pathway from sulfite to APS and then to sulfate.

Cysteine biosynthesis, serine => cysteine (module M00021, complete in this genome):
(1) L-Serine => O-Acetyl-L-serine. L-Serine + Acetyl-CoA <=> O-Acetyl-L-serine + CoA (R00586, EC 2.3.1.30). Catalysed by serine O-acetyltransferase: cysE (OTK00_002083).
(2) O-Acetyl-L-serine + Hydrogen sulfide => L-Cysteine. O-Acetyl-L-serine + Hydrogen sulfide <=> L-Cysteine + Acetate (R00897, EC 2.5.1.47). Catalysed by cysteine synthase: cysK (OTK00_001458).

Further reactions:
- 3'-Phosphoadenylyl sulfate => Adenylyl sulfate. 3'-Phosphoadenylyl sulfate + H2O <=> Adenylyl sulfate + Orthophosphate (R00508, EC 3.1.3.7). Catalysed by bifunctional oligoribonuclease and PAP phosphatase NrnA: OTK00_001035.
- L-Homoserine => O-Succinyl-L-homoserine. Succinyl-CoA + L-Homoserine <=> CoA + O-Succinyl-L-homoserine (R01777, EC 2.3.1.46). Catalysed by homoserine O-acetyltransferase/O-succinyltransferase: OTK00_001586.

Modules complete in this genome:
- Cysteine biosynthesis, serine => cysteine (M00021)
